AGORA2 Herbaspirillum huttiense 1147: Alanine and aspartate metabolism
Organism: Herbaspirillum huttiense 1147
9 reactions and 29 genes.
Reactions are grouped by the subsystem they have in other AGORA2 strains.

reaction | equation | compartment | EC | gene rule | PMID
ALAR: Alanine Racemase | L-alanine <-> D-alanine | cytoplasm | 5.1.1.1 | Herbaspirillum_huttiense_1147__.RAST.CDS.846 | -
ALAALA: D-alanine--D-alanine ligase (EC 6.3.2.4) | 2 D-alanine + ATP -> ADP + D-Alanyl-D-alanine + H+ + phosphate | cytoplasm | 6.3.2.4 | - | -
DAAD: D-Amino acid dehydrogenase | D-alanine + FAD + H2O -> FADH2 + Ammonium + Pyruvate | cytoplasm | 1.4.99.1 | Herbaspirillum_huttiense_1147__.RAST.CDS.3384 or Herbaspirillum_huttiense_1147__.RAST.CDS.1318 or Herbaspirillum_huttiense_1147__.RAST.CDS.3841 or Herbaspirillum_huttiense_1147__.RAST.CDS.3623 or Herbaspirillum_huttiense_1147__.RAST.CDS.4521 or Herbaspirillum_huttiense_1147__.RAST.CDS.765 | -
L_ALAOPAT: ala-L[c]:3-oxopropanoate aminotransferase | 2-methyl-3-oxopropanoate + L-alanine <-> (S)-3-aminoisobutyric acid + Pyruvate | cytoplasm | 2.6.1.18 | Herbaspirillum_huttiense_1147__.RAST.CDS.3457 or Herbaspirillum_huttiense_1147__.RAST.CDS.657 | -
r0127: L-Asparagine Amidohydrolase / Cyanoamino Acid Metabolism / Nitrogen Metabolism Ec:3.5.1.1 Ec:3.5.1.38 | L-asparagine + H2O -> L-aspartate + Ammonium | cytoplasm | 3.5.1.38 | Herbaspirillum_huttiense_1147__.RAST.CDS.3844 or Herbaspirillum_huttiense_1147__.RAST.CDS.4462 | -
ARGSS: Argininosuccinate Synthase | L-aspartate + ATP + L-citrulline -> AMP + N(omega)-(L-Arginino)succinate + H+ + Diphosphate | cytoplasm | 6.3.4.5 | Herbaspirillum_huttiense_1147__.RAST.CDS.3865 | -
ARGSL: Argininosuccinate Lyase | N(omega)-(L-Arginino)succinate <-> L-arginine + Fumarate | cytoplasm | 4.3.2.1 | Herbaspirillum_huttiense_1147__.RAST.CDS.4040 or Herbaspirillum_huttiense_1147__.RAST.CDS.1440 | -
ASPT: L-aspartase | L-aspartate -> Fumarate + Ammonium | cytoplasm | 4.3.1.1 | - | -
ASPTA: Aspartate Transaminase | 2-Oxoglutarate + L-aspartate <-> L-glutamate + Oxaloacetate | cytoplasm | 2.6.1.1 | Herbaspirillum_huttiense_1147__.RAST.CDS.107 or Herbaspirillum_huttiense_1147__.RAST.CDS.1270 or Herbaspirillum_huttiense_1147__.RAST.CDS.1205 or Herbaspirillum_huttiense_1147__.RAST.CDS.3164 or Herbaspirillum_huttiense_1147__.RAST.CDS.3456 or Herbaspirillum_huttiense_1147__.RAST.CDS.454 or Herbaspirillum_huttiense_1147__.RAST.CDS.2436 or Herbaspirillum_huttiense_1147__.RAST.CDS.1191 or Herbaspirillum_huttiense_1147__.RAST.CDS.1314 or Herbaspirillum_huttiense_1147__.RAST.CDS.1531 or Herbaspirillum_huttiense_1147__.RAST.CDS.544 or Herbaspirillum_huttiense_1147__.RAST.CDS.473 or Herbaspirillum_huttiense_1147__.RAST.CDS.907 or Herbaspirillum_huttiense_1147__.RAST.CDS.1551 or Herbaspirillum_huttiense_1147__.RAST.CDS.3032 | -

Genes: Herbaspirillum_huttiense_1147__.RAST.CDS.846, Herbaspirillum_huttiense_1147__.RAST.CDS.4040, Herbaspirillum_huttiense_1147__.RAST.CDS.1440, Herbaspirillum_huttiense_1147__.RAST.CDS.3865, Herbaspirillum_huttiense_1147__.RAST.CDS.107, Herbaspirillum_huttiense_1147__.RAST.CDS.1270, Herbaspirillum_huttiense_1147__.RAST.CDS.1205, Herbaspirillum_huttiense_1147__.RAST.CDS.3164, Herbaspirillum_huttiense_1147__.RAST.CDS.3456, Herbaspirillum_huttiense_1147__.RAST.CDS.454, Herbaspirillum_huttiense_1147__.RAST.CDS.2436, Herbaspirillum_huttiense_1147__.RAST.CDS.1191, Herbaspirillum_huttiense_1147__.RAST.CDS.1314, Herbaspirillum_huttiense_1147__.RAST.CDS.1531, Herbaspirillum_huttiense_1147__.RAST.CDS.544, Herbaspirillum_huttiense_1147__.RAST.CDS.473, Herbaspirillum_huttiense_1147__.RAST.CDS.907, Herbaspirillum_huttiense_1147__.RAST.CDS.1551, Herbaspirillum_huttiense_1147__.RAST.CDS.3032, Herbaspirillum_huttiense_1147__.RAST.CDS.3384, Herbaspirillum_huttiense_1147__.RAST.CDS.1318, Herbaspirillum_huttiense_1147__.RAST.CDS.3841, Herbaspirillum_huttiense_1147__.RAST.CDS.3623, Herbaspirillum_huttiense_1147__.RAST.CDS.4521, Herbaspirillum_huttiense_1147__.RAST.CDS.765, Herbaspirillum_huttiense_1147__.RAST.CDS.3457, Herbaspirillum_huttiense_1147__.RAST.CDS.657, Herbaspirillum_huttiense_1147__.RAST.CDS.3844, Herbaspirillum_huttiense_1147__.RAST.CDS.4462